Prostaglandin biosynthesis in Cyanistes caeruleus

Class: Lipid metabolism. Proteins placed by automatic annotation (unreviewed entries).

Member. Genes: PTGS1 (A0A8C0ZCP6)
  (9Z,12Z)-octadecadienoate + AH2 + O2 = (9S)-hydroxy-(10E,12Z)-octadecadienoate + A + H2O [RHEA:75459]
  (9Z,12Z)-octadecadienoate + AH2 + O2 = (9R)-hydroxy-(10E,12Z)-octadecadienoate + A + H2O [RHEA:75447]
  (9Z,12Z)-octadecadienoate + AH2 + O2 = (13S)-hydroxy-(9Z,11E)-octadecadienoate + A + H2O [RHEA:75451]
  (9Z,12Z)-octadecadienoate + AH2 + O2 = (13R)-hydroxy-(9Z,11E)-octadecadienoate + A + H2O [RHEA:75455]
